Lipid metabolism > glycerolipid synthesis > phosphatidylinositol
Chondrus crispus, MapMan bin assignment (Mercator4 X4, Ensembl Plants 39)

Identifier: 5.2.6
Parent bin: Lipid metabolism > glycerolipid synthesis
Child terms with annotated genes: Lipid metabolism > glycerolipid synthesis > phosphatidylinositol > phosphatidylinositol synthase (1)

Lipid metabolism > glycerolipid synthesis > phosphatidylinositol > phosphatidylinositol synthase (1):
CHC_T00008593001
